A KEGG organism pathway
Organism: Bacillus mojavensis (Prokaryotes > Bacteria > Bacilli > Bacillus)
The steps and any description are KEGG's general ones. This genome's genes are matched to them by orthology.

## Genes
  srfAA (HC660_03880): Polyketide synthase modules involved in surfactin biosynthesis, subunit A [K15654]
  srfAB (HC660_03890): Polyketide synthase modules involved in surfactin biosynthesis, subunit B [K15655]
  srfAC (HC660_03900): Polyketide synthase modules involved in surfactin biosynthesis, subunit C [K15656]
  ppsC (HC660_18890): Polyketide synthase subunit PpsC involved in nonribosomal synthesis of plipastatin/fengycin [K15666]
  ppsD (HC660_18880): Polyketide synthase subunit PpsD involved in nonribosomal synthesis of plipastatin/fengycin [K15667]
  ppsE (HC660_18870): Polyketide synthase subunit PpsE involved in nonribosomal synthesis of plipastatin/fengycin [K15668]
  ppsA (HC660_18910): Polyketide synthase subunit PpsA involved in nonribosomal synthesis of plipastatin/fengycin [K15664]
  ppsB (HC660_18900): Polyketide synthase subunit PpsB involved in nonribosomal synthesis of plipastatin/fengycin [K15665]

This pathway is Nonribosomal peptide structures - Bacillus mojavensis.
KEGG pathway bmoj01054
Class: Metabolism > Metabolism of terpenoids and polyketides
